Prephenate biosynthesis in Candida dubliniensis CD36

Class: Metabolic intermediate biosynthesis. Proteins placed by automatic annotation (unreviewed entries).

Sub-pathway: prephenate from chorismate
Step 1 of 1: chorismate mutase (EC 5.4.99.5). Genes: Cd36_10790 (B9W9F0)
  chorismate = prephenate [RHEA:13897]
